L-alanine degradation via transaminase pathway in Naegleria gruberi

Class: Amino-acid degradation. Proteins placed by automatic annotation (unreviewed entries).

Other members. Genes: NAEGRDRAFT_77247 (D2V3R0)
